Organism: Bipolaris oryzae ATCC 44560. Proteins placed by automatic annotation (unreviewed entries).

Member: diacylglycerol O-acyltransferase (EC 2.3.1.20). Genes: COCMIDRAFT_5096 (W6ZE59)
  an acyl-CoA + a 1,2-diacyl-sn-glycerol = a triacyl-sn-glycerol + CoA [RHEA:10868]

Pathway: triacylglycerol biosynthesis (glycerolipid metabolism) in Bipolaris oryzae ATCC 44560.
